ISG20: predicted functional interactions
Reactome functional interaction network. Organism: Homo sapiens.

ISG20 has a predicted functional interaction (classifier score) with RIGI (0.88).